Agmatine biosynthesis in Pseudomonas kielensis

Class: Amine and polyamine biosynthesis. Proteins placed by automatic annotation (unreviewed entries).

Sub-pathway: agmatine from L-arginine
Step 1 of 1: arginine decarboxylase (EC 4.1.1.19). Genes: speA (H7995_00520, A0A7X1G9C6)
  L-arginine + H(+) = agmatine + CO2 [RHEA:17641]
